Organism: Mus musculus (translated from human by orthology)

Regulation collected from pathway and interaction resources:
- Ar (Androgen receptor) regulates transcription of [this gene product] [HTRIdb; PMID 20610535]
- Foxp3 (Forkhead box protein P3) regulates transcription of [this gene product] [HTRIdb; PMID 20554955]

Target: Ecscr
Identifier: G3UVV5